Cytoskeleton organisation > microtubular network > microtubule Tubulin heterodimer formation > CCT-interacting tubulin folding cofactor (PLP3)
Olea europaea, MapMan bin assignment (PLAZA 5.0)

Identifier: 20.1.2.3
Parent bin: Cytoskeleton organisation > microtubular network > microtubule Tubulin heterodimer formation

Genes assigned to this bin (1):
- Oeu016116.1
